Polyunsaturated fatty acid biosynthesis in Pangasianodon hypophthalmus

Class: Lipid metabolism. Proteins placed by automatic annotation (unreviewed entries).

Member: very-long-chain 3-oxoacyl-CoA synthase (EC 2.3.1.199). Genes: ELOVL2 (PHYPO_G00127480, A0A5N5KSJ1), ELOVL5 (PHYPO_G00182290, A0A5N5PSK9)
  a very-long-chain acyl-CoA + malonyl-CoA + H(+) = a very-long-chain 3-oxoacyl-CoA + CO2 + CoA [RHEA:32727]
Other members. Genes: I6W5I1, PHYPO_G00246710 (A0A5N5NE29), PHYPO_G00246720 (A0A5N5NGS8)
